NAD(+) biosynthesis in Dickeya parazeae Ech586

Class: Cofactor biosynthesis. Proteins placed by automatic annotation (unreviewed entries).

Sub-pathway: iminoaspartate from L-aspartate (oxidase route)
Step 1 of 1: L-aspartate oxidase (EC 1.4.3.16). Genes: Dd586_3113 (D2BUA1)
  L-aspartate + O2 = iminosuccinate + H2O2 [RHEA:25876]

Sub-pathway: nicotinate D-ribonucleotide from nicotinate
Step 1 of 1: nicotinate phosphoribosyltransferase (EC 6.3.4.21). Genes: pncB (Dd586_1632, D2BXP4)
  5-phospho-alpha-D-ribose 1-diphosphate + nicotinate + ATP + H2O = nicotinate beta-D-ribonucleotide + ADP + phosphate + diphosphate [RHEA:36163]

Sub-pathway: deamido-NAD(+) from nicotinate D-ribonucleotide
Step 1 of 1: nicotinate-nucleotide adenylyltransferase (EC 2.7.7.18). Genes: nadD (Dd586_1140, D2BUU3)
  nicotinate beta-D-ribonucleotide + ATP + H(+) = deamido-NAD(+) + diphosphate [RHEA:22860]

Sub-pathway: NAD(+) from deamido-NAD(+) (ammonia route)
Step 1 of 1: NAD(+) synthase (EC 6.3.1.5). Genes: nadE (Dd586_1952, D2BZB4)
  deamido-NAD(+) + NH4(+) + ATP = AMP + diphosphate + NAD(+) + H(+) [RHEA:21188]

Sub-pathway: quinolinate from iminoaspartate
Step 1 of 1: quinolinate synthase (EC 2.5.1.72). Genes: nadA (Dd586_1204, D2BVD4)
  iminosuccinate + dihydroxyacetone phosphate = quinolinate + phosphate + 2 H2O + H(+) [RHEA:25888]

Not placed at a step:
Other members. Genes: Dd586_3514 (D2BWJ1)
